A KEGG organism pathway
Organism: Monopterus albus (swamp eel) (Eukaryotes > Animals > Fishes > other Teleostei)
Derived from the reference map by orthology, which does not show that the pathway is active here.

## Reaction sequence 1
Step 1: L-Ornithine <=> L-Glutamate 5-semialdehyde. L-Ornithine + 2-Oxoglutarate <=> L-Glutamate 5-semialdehyde + L-Glutamate (R00667, EC 2.6.1.13). Catalysed by ornithine--oxo-acid transaminase: oat (109962957).
Step 2: L-Glutamate 5-semialdehyde <=> (S)-1-Pyrroline-5-carboxylate. L-Glutamate 5-semialdehyde <=> (S)-1-Pyrroline-5-carboxylate + H2O (R03314). Non-enzymatic.
Step 3: (S)-1-Pyrroline-5-carboxylate <=> L-Proline. L-Proline + NAD+ <=> (S)-1-Pyrroline-5-carboxylate + NADH + H+ (R01248, EC 1.5.1.2). Catalysed by pyrroline-5-carboxylate reductase: pycr3 (109961235), pycr1b (109958022), pycr1a (109972243). Alternatively: L-Proline + NADP+ <=> (S)-1-Pyrroline-5-carboxylate + NADPH + H+ (R01251, EC 1.5.1.2). Catalysed by pyrroline-5-carboxylate reductase: pycr3, pycr1b, pycr1a.
Step 4: L-Proline => (S)-1-Pyrroline-5-carboxylate. L-Proline + Quinone <=> (S)-1-Pyrroline-5-carboxylate + Hydroquinone (R01253, EC 1.5.5.2). Catalysed by proline dehydrogenase: prodha (109970782).

## Reaction sequence 2
Step 1: L-Arginine <=> Guanidinoacetate. L-Arginine + Glycine <=> L-Ornithine + Guanidinoacetate (R00565, EC 2.1.4.1). Catalysed by glycine amidinotransferase: 109963291, 109963352.
Step 2: Guanidinoacetate => Creatine. S-Adenosyl-L-methionine + Guanidinoacetate <=> S-Adenosyl-L-homocysteine + Creatine (R01883, EC 2.1.1.2). Catalysed by guanidinoacetate N-methyltransferase: gamt (109966838).
Step 3: Creatine => Phosphocreatine. ATP + Creatine <=> ADP + Phosphocreatine (R01881, EC 2.7.3.2). Catalysed by creatine kinase: 109952917, ckmt2a (109952185), 109974488, 109974438; creatine kinase M-type: ckmb (109973552), 109971775, ckma (109952164).
Step 4: Phosphocreatine => Creatinine. Phosphocreatine <=> Creatinine + Orthophosphate (R07420). Non-enzymatic.

## Reaction sequence 3
Step 1: L-Glutamate => L-Glutamyl 5-phosphate. ATP + L-Glutamate <=> ADP + L-Glutamyl 5-phosphate (R00239, EC 2.7.2.11). Catalysed by delta-1-pyrroline-5-carboxylate synthetase: aldh18a1 (109962616).
Step 2: L-Glutamyl 5-phosphate => L-Glutamate 5-semialdehyde. L-Glutamate 5-semialdehyde + Orthophosphate + NADP+ <=> L-Glutamyl 5-phosphate + NADPH + H+ (R03313, EC 1.2.1.41). Catalysed by delta-1-pyrroline-5-carboxylate synthetase: aldh18a1.
Step 3: L-Glutamate 5-semialdehyde <=> (S)-1-Pyrroline-5-carboxylate. L-Glutamate 5-semialdehyde <=> (S)-1-Pyrroline-5-carboxylate + H2O (R03314). Non-enzymatic.
Step 4: (S)-1-Pyrroline-5-carboxylate <=> L-Proline. Reaction R01251 (pycr3, pycr1b, pycr1a), as in step 3 of reaction sequence 1.

## Reaction sequence 4
Step 1: L-Arginine => L-Ornithine. L-Arginine + H2O <=> L-Ornithine + Urea (R00551, EC 3.5.3.1). Catalysed by arginase: arg2 (109973376), arg1 (109969653).
Step 2: L-Ornithine => Putrescine. L-Ornithine <=> Putrescine + CO2 (R00670, EC 4.1.1.17). Catalysed by ornithine decarboxylase: odc1 (109965017).

## Reaction sequence 5 (genes listed for only part of it)
Step 1: Putrescine => N-Acetylputrescine. Reaction R01156. No gene is listed for this step.
Step 2: N-Acetylputrescine => N4-Acetylaminobutanal. N-Acetylputrescine + H2O + Oxygen <=> N4-Acetylaminobutanal + Ammonia + Hydrogen peroxide (R04025, EC 1.4.3.4). Catalysed by monoamine oxidase: 109960730, 109973931.
Step 3: N4-Acetylaminobutanal => 4-Acetamidobutanoate. N4-Acetylaminobutanal + NAD+ + H2O <=> 4-Acetamidobutanoate + NADH + H+ (R05050, EC 1.2.1.3). Catalysed by aldehyde dehydrogenase (NAD+): 109957383, aldh16a1 (109953319), aldh2 (109972058), aldh3a2b (109970445); aldehyde dehydrogenase family 7 member A1: aldh7a1 (109958202).
Step 4: 4-Acetamidobutanoate => 4-Aminobutanoate. Reaction R01987. No gene is listed for this step.

## Reaction sequence 6 (genes listed for only part of it)
Step 1: L-Arginine => Agmatine. Reaction R00566. No gene is listed for this step.
Step 2: Agmatine => Putrescine. Reaction R01157. No gene is listed for this step.
Step 3: New starting compound: S-Adenosyl-L-methionine => S-Adenosylmethioninamine. S-Adenosyl-L-methionine + H+ <=> S-Adenosylmethioninamine + CO2 (R00178, EC 4.1.1.50). Catalysed by S-adenosylmethionine decarboxylase: amd1 (109968088).
Step 4: S-Adenosylmethioninamine + Putrescine => Spermidine. S-Adenosylmethioninamine + Putrescine <=> 5'-Methylthioadenosine + Spermidine (R01920, EC 2.5.1.16). Catalysed by spermidine synthase: srm (109971053).

## Further reactions
* L-Glutamate 5-semialdehyde => L-Glutamate. L-Glutamate 5-semialdehyde + NADP+ + H2O <=> L-Glutamate + NADPH + H+ (R13148, EC 1.2.1.88). Catalysed by 1-pyrroline-5-carboxylate dehydrogenase: aldh4a1 (109966937).
* L-Arginine => N(omega)-Hydroxyarginine. L-Arginine + Oxygen + NADPH + H+ <=> N(omega)-Hydroxyarginine + NADP+ + H2O (R00558, EC 1.14.13.39). Catalysed by nitric-oxide synthase, brain: nos1 (109959109).
* N(omega)-Hydroxyarginine => Nitric oxide. NADPH + 2 N(omega)-Hydroxyarginine + 2 Oxygen + H+ <=> NADP+ + 2 Nitric oxide + 2 L-Citrulline + 2 H2O (R00111, EC 1.14.13.39). Catalysed by nitric-oxide synthase, brain: nos1.
* 4-Guanidinobutanoate <=> 4-Aminobutanoate. 4-Guanidinobutanoate + H2O <=> 4-Aminobutanoate + Urea (R01990, EC 3.5.3.7). Catalysed by taurocyamine/4-guanidinobutanoate/3-guanidinopropanoate hydrolase: agmat (109951221).
* 4-Aminobutanoate => 4-Guanidinobutanoate. L-Arginine + 4-Aminobutanoate <=> L-Ornithine + 4-Guanidinobutanoate (R01989, EC 2.1.4.1). Catalysed by glycine amidinotransferase: 109963291, 109963352.
* 4-Aminobutanoate => Homocarnosine. Homocarnosine + H2O <=> 4-Aminobutanoate + L-Histidine (R01992, EC 3.4.13.18). Catalysed by cytosolic nonspecific dipeptidase: cndp2 (109958636).
* Putrescine => 4-Aminobutyraldehyde. Putrescine + Oxygen + H2O <=> 4-Aminobutyraldehyde + Ammonia + Hydrogen peroxide (R01151, EC 1.4.3.22). Catalysed by diamine oxidase: aoc1 (109953334).
* 4-Aminobutyraldehyde => 4-Aminobutanoate. 4-Aminobutyraldehyde + NADP+ + H2O <=> 4-Aminobutanoate + NADPH + H+ (R01986, EC 1.2.1.3). Catalysed by aldehyde dehydrogenase (NAD+): 109957383, aldh16a1, aldh2, aldh3a2b; aldehyde dehydrogenase family 7 member A1: aldh7a1.
* 4-Aminobutyraldehyde => 4-Aminobutanoate. 4-Aminobutyraldehyde + NAD+ + H2O <=> 4-Aminobutanoate + NADH + H+ (R02549, EC 1.2.1.3). Catalysed by aldehyde dehydrogenase (NAD+): 109957383, aldh16a1, aldh2, aldh3a2b; aldehyde dehydrogenase family 7 member A1: aldh7a1.
* Putrescine => N-Acetylputrescine. Acetyl-CoA + Putrescine <=> CoA + N-Acetylputrescine (R01154, EC 2.3.1.57). Catalysed by diamine N-acetyltransferase: 109959508, 109959545, 109951085, 109966520.
* S-Adenosylmethioninamine + Spermidine => Spermine. S-Adenosylmethioninamine + Spermidine <=> 5'-Methylthioadenosine + Spermine (R02869, EC 2.5.1.22). Catalysed by spermine synthase: sms (109959604).
* Spermine => Spermidine. Spermine + Oxygen + H2O <=> Spermidine + 3-Aminopropanal + Hydrogen peroxide (R09076, EC 1.5.3.16). Catalysed by spermine oxidase: smox (109961357).
* L-Glutamate 5-semialdehyde => L-Glutamate. L-Glutamate 5-semialdehyde + NAD+ + H2O <=> L-Glutamate + NADH + H+ (R00245, EC 1.2.1.88). Catalysed by 1-pyrroline-5-carboxylate dehydrogenase: aldh4a1.
* (S)-1-Pyrroline-5-carboxylate => L-Glutamate. (S)-1-Pyrroline-5-carboxylate + NAD+ + 2 H2O <=> L-Glutamate + NADH + H+ (R00707, EC 1.2.1.88). Catalysed by 1-pyrroline-5-carboxylate dehydrogenase: aldh4a1.
* L-Proline => Hydroxyproline. L-Proline + 2-Oxoglutarate + Oxygen <=> Hydroxyproline + Succinate + CO2 (R01252, EC 1.14.11.2). Catalysed by prolyl 4-hydroxylase: p4ha3 (109953200), 109960035, p4ha1b (109961389), 109969656.
* Hydroxyproline => L-1-Pyrroline-3-hydroxy-5-carboxylate. Hydroxyproline + Quinone <=> L-1-Pyrroline-3-hydroxy-5-carboxylate + Hydroquinone (R03295, EC 1.5.5.3). Catalysed by hydroxyproline dehydrogenase: prodh2 (109973598).
* L-1-Pyrroline-3-hydroxy-5-carboxylate => Hydroxyproline. Hydroxyproline + NAD+ <=> L-1-Pyrroline-3-hydroxy-5-carboxylate + NADH + H+ (R03291, EC 1.5.1.2). Catalysed by pyrroline-5-carboxylate reductase: pycr3, pycr1b, pycr1a.
* L-1-Pyrroline-3-hydroxy-5-carboxylate => Hydroxyproline. Hydroxyproline + NADP+ <=> L-1-Pyrroline-3-hydroxy-5-carboxylate + NADPH + H+ (R03293, EC 1.5.1.2). Catalysed by pyrroline-5-carboxylate reductase: pycr3, pycr1b, pycr1a.
* L-4-Hydroxyglutamate semialdehyde => L-erythro-4-Hydroxyglutamate. L-erythro-4-Hydroxyglutamate + NADH + H+ <=> L-4-Hydroxyglutamate semialdehyde + NAD+ + H2O (R05051, EC 1.2.1.88). Catalysed by 1-pyrroline-5-carboxylate dehydrogenase: aldh4a1.
* L-erythro-4-Hydroxyglutamate => (4R)-4-Hydroxy-2-oxoglutarate. L-erythro-4-Hydroxyglutamate + 2-Oxoglutarate <=> (4R)-4-Hydroxy-2-oxoglutarate + L-Glutamate (R05052, EC 2.6.1.1). Catalysed by aspartate aminotransferase, cytoplasmic: got1l1 (109954914), got1 (109961150), 109973893; aspartate aminotransferase, mitochondrial: got2 (109965843).
* (4R)-4-Hydroxy-2-oxoglutarate => Glyoxylate + Pyruvate. (4R)-4-Hydroxy-2-oxoglutarate <=> Pyruvate + Glyoxylate (R00471, EC 4.1.3.16). Catalysed by 4-hydroxy-2-oxoglutarate aldolase: hoga1 (109952000).
* L-1-Pyrroline-3-hydroxy-5-carboxylate => L-erythro-4-Hydroxyglutamate. L-1-Pyrroline-3-hydroxy-5-carboxylate + NAD+ + 2 H2O <=> L-erythro-4-Hydroxyglutamate + NADH + H+ (R04444, EC 1.2.1.88). Catalysed by 1-pyrroline-5-carboxylate dehydrogenase: aldh4a1.
* L-1-Pyrroline-3-hydroxy-5-carboxylate => L-erythro-4-Hydroxyglutamate. L-1-Pyrroline-3-hydroxy-5-carboxylate + NADP+ + 2 H2O <=> L-erythro-4-Hydroxyglutamate + NADPH + H+ (R04445, EC 1.2.1.88). Catalysed by 1-pyrroline-5-carboxylate dehydrogenase: aldh4a1.
* D-Proline => 1-Pyrroline-2-carboxylate. D-Proline + Oxygen <=> 1-Pyrroline-2-carboxylate + Hydrogen peroxide (R02894, EC 1.4.3.3). Catalysed by D-amino-acid oxidase: dao (109956898).
* Peptide => L-Proline. Peptide + H2O <=> L-Proline + Peptide (R00135, EC 3.4.11.5). Catalysed by cytosol aminopeptidase: lap3 (109972124).
* trans-3-Hydroxy-L-proline => 1-Pyrroline-2-carboxylate. trans-3-Hydroxy-L-proline <=> 1-Pyrroline-2-carboxylate + H2O (R04374, EC 4.2.1.77). Catalysed by trans-L-3-hydroxyproline dehydratase: l3hypdh (109953913).

## Compounds on the reference map, across all species
Peptide; S-Adenosyl-L-methionine; Pyruvate; L-Glutamate; Glyoxylate; L-Arginine; L-Ornithine; Urea; Putrescine; L-Proline; Agmatine; Sarcosine; p-Coumaroyl-CoA; Creatine; Spermidine; 4-Aminobutanoate; Feruloyl-CoA; 5-Aminopentanoate; N-Carbamoylputrescine; L-Aspartate 4-semialdehyde; Nitric oxide; 4-Aminobutyraldehyde; Guanidinoacetate; Spermine; D-Proline; Creatinine; Homocarnosine; 1,3-Diaminopropane; 4-Guanidinobutanoate; N-Carbamoylsarcosine; 5-Amino-2-oxopentanoic acid; S-Adenosylmethioninamine; Hydroxyproline; L-Glutamate 5-semialdehyde; N-Acetyl-L-glutamate 5-semialdehyde; Nopaline; Phosphocreatine; N-Methylhydantoin; 4-Guanidinobutanal; N-Acetylputrescine; 4-Acetamidobutanoate; 4-Guanidinobutanamide; Phosphoguanidinoacetate; L-Glutamyl 5-phosphate; N2-Succinyl-L-arginine; Norspermidine; N2-Succinyl-L-ornithine; 1-Pyrroline-2-carboxylate; 5-Guanidino-2-oxopentanoate; (S)-1-Pyrroline-5-carboxylate; Octopine; L-1-Pyrroline-3-hydroxy-5-carboxylate; trans-3-Hydroxy-L-proline; N-Succinyl-L-glutamate; N-Succinyl-L-glutamate 5-semialdehyde; N(omega)-Hydroxyarginine; N4-Acetylaminobutanal; L-4-Hydroxyglutamate semialdehyde; L-Arginine phosphate; (4R)-4-Hydroxy-2-oxoglutarate; L-erythro-4-Hydroxyglutamate; Feruloylputrescine; gamma-L-Glutamylputrescine; gamma-Glutamyl-gamma-aminobutyraldehyde; 4-(L-gamma-Glutamylamino)butanoate; Carboxyspermidine; Carboxynorspermidine; p-Coumaroylputrescine; cis-3-Hydroxy-L-proline

The pathway described above: Arginine and proline metabolism - Monopterus albus (swamp eel)
KEGG pathway malb00330
Class: Metabolism > Amino acid metabolism

## Modules complete in this genome
* Polyamine biosynthesis, arginine => ornithine => putrescine (M00134)
* GABA biosynthesis, eukaryotes, putrescine => GABA (M00135)
* Creatine pathway (M00047)
* Proline biosynthesis, glutamate => proline (M00015)
* Proline degradation, proline => glutamate (M00970)
* Proline metabolism (M00972)

## Related pathways
* Citrate cycle (TCA cycle); Arginine biosynthesis; Alanine, aspartate and glutamate metabolism; Glycine, serine and threonine metabolism; Cysteine and methionine metabolism; Lysine degradation; beta-Alanine metabolism; D-Amino acid metabolism; Glutathione metabolism; Glyoxylate and dicarboxylate metabolism; Butanoate metabolism; Pantothenate and CoA biosynthesis
